UMP biosynthesis via de novo pathway in Maribacter aquivivus

Class: Pyrimidine metabolism. Proteins placed by automatic annotation (unreviewed entries).

Sub-pathway: (S)-dihydroorotate from bicarbonate
Step 1 of 3: carbamoyl-phosphate synthase (glutamine-hydrolyzing) (EC 6.3.5.5); glutaminase (EC 3.5.1.2). Genes: carA (SAMN04488007_1490, A0A1M6M9L1)
  hydrogencarbonate + L-glutamine + 2 ATP + H2O = carbamoyl phosphate + L-glutamate + 2 ADP + phosphate + 2 H(+) [RHEA:18633]
  L-glutamine + H2O = L-glutamate + NH4(+) [RHEA:15889]
Step 2 of 3: aspartate carbamoyltransferase (EC 2.1.3.2). Genes: pyrB (SAMN04488007_3068, A0A1M6SEE9)
  carbamoyl phosphate + L-aspartate = N-carbamoyl-L-aspartate + phosphate + H(+) [RHEA:20013]

Sub-pathway: orotate from (S)-dihydroorotate (quinone route)
Step 1 of 1: dihydroorotate dehydrogenase (quinone) (EC 1.3.5.2). Genes: pyrD (SAMN04488007_1880, A0A1M6N334)
  (S)-dihydroorotate + a quinone = orotate + a quinol [RHEA:30187]

Sub-pathway: UMP from orotate
Step 1 of 2: orotate phosphoribosyltransferase (EC 2.4.2.10). Genes: pyrE (SAMN04488007_3875, A0A1M6VGC8)
  orotidine 5'-phosphate + diphosphate = orotate + 5-phospho-alpha-D-ribose 1-diphosphate [RHEA:10380]
Step 2 of 2: orotidine-5'-phosphate decarboxylase (EC 4.1.1.23). Genes: pyrF (SAMN04488007_1830, A0A1M6MZM6)
  orotidine 5'-phosphate + H(+) = UMP + CO2 [RHEA:11596]
